Organism: Rattus norvegicus (translated from human by orthology)
Evidence: text mining, prediction, high-throughput screens or automatic expansion of pathway diagrams; not curated as such by hand

Text-mined or predicted regulation:
- Transcription factors without a cited paper, each regulates transcription of [this gene product]: Bmal1 [ReMap, DoRothEA confidence D]; Hnf4a [PAZAR, DoRothEA confidence D]; Jun [RegNetwork, TRED, DoRothEA confidence D]

Target: Cd163
Identifier: A0A0G2JVY2